EMBL GEMs Methylocystis bryophila S285: Methylglyoxal Metabolism
Organism: Methylocystis bryophila S285
4 reactions and 4 genes.
The model file names no subsystems; reactions are grouped by the subsystem or pathway that their identifiers have in BiGG, VMH, KEGG or MetaCyc, so a group may be only a fragment of its pathway.

- Dihydroxyacetone phosphate => Methylglyoxal + Phosphate in the cytosol. Methylglyoxal synthase (EC 4.2.3.3), spontaneous (no gene).
- H+ + Methylglyoxal + Nicotinamide adenine dinucleotide phosphate - reduced => Acetol + Nicotinamide adenine dinucleotide phosphate in the cytosol. Aldose reductase (methylglyoxal) (EC 1.1.1.-), encoded by WP_085771439.1.
- Reduced glutathione + Methylglyoxal => (R)-S-Lactoylglutathione in the cytosol. Lactoylglutathione lyase (EC 4.4.1.5), encoded by WP_085770884.1.
- H2O + (R)-S-Lactoylglutathione => Reduced glutathione + H+ + D-Lactate in the cytosol. Hydroxyacylglutathione hydrolase (EC 3.1.2.6), encoded by WP_085770511.1 or WP_085772705.1.